# Cell wall organisation > Casparian strip formation > SCHENGEN (SGN) signal transduction chain > peptide sulfotransferase (SGN2)

Organism: Oryza sativa Japonica Group
Source: MapMan bin assignment (MapMan store resource 541)

Genes assigned to this bin (1):
- LOC9267276 (protein-tyrosine sulfotransferase)

Identifier: 21.10.1.2
Parent bin: Cell wall organisation > Casparian strip formation > SCHENGEN (SGN) signal transduction chain
